Glutathione metabolism - Dyadobacter pollutisoli
KEGG pathway dpf00480
Organism: Dyadobacter pollutisoli (Prokaryotes > Bacteria > Bacteroidota > Dyadobacter)
The steps and any description are KEGG's general ones. This genome's genes are matched to them by orthology.
Class: Metabolism > Metabolism of other amino acids

[Reactions]
* L-Glutamate => gamma-L-Glutamyl-L-cysteine. ATP + L-Glutamate + L-Cysteine <=> ADP + Orthophosphate + gamma-L-Glutamyl-L-cysteine (R00894, EC 6.3.2.2). Catalysed by glutamate---cysteine ligase / carboxylate-amine ligase: ON006_08040.
* 5-Oxoproline => L-Glutamate. ATP + 5-Oxoproline + 2 H2O <=> ADP + Orthophosphate + L-Glutamate (R00251, EC 3.5.2.9). Catalysed by 5-oxoprolinase (ATP-hydrolysing): ON006_28095.
* Glutathione => Glutathione disulfide. Hydrogen peroxide + 2 Glutathione <=> Glutathione disulfide + 2 H2O (R00274, EC 1.11.1.9). Catalysed by glutathione peroxidase: ON006_17710.
* Glutathione => Cys-Gly + L-Glutamate. Glutathione + H2O <=> Cys-Gly + L-Glutamate (R00494, EC 3.4.19.13). Catalysed by gamma-glutamyltranspeptidase / glutathione hydrolase: ON006_01210, ggt (ON006_25870).
* Cys-Gly => Glycine + L-Cysteine. Cys-Gly + H2O <=> L-Cysteine + Glycine (R00899, EC 3.4.11.1, 3.4.11.2). Catalysed by leucyl aminopeptidase: ON006_31180; aminopeptidase N: ON006_14055, ON006_19185.
* Glutathione + L-Amino acid => (5-L-Glutamyl)-L-amino acid + Cys-Gly. Glutathione + L-Amino acid <=> Cys-Gly + (5-L-Glutamyl)-L-amino acid (R01262, EC 2.3.2.2). Catalysed by gamma-glutamyltranspeptidase / glutathione hydrolase: ON006_01210, ggt.
* R-S-Glutathione => R-S-Cysteinylglycine + L-Glutamate. R-S-Glutathione + H2O <=> R-S-Cysteinylglycine + L-Glutamate (R03916, EC 2.3.2.2). Catalysed by gamma-glutamyltranspeptidase / glutathione hydrolase: ON006_01210, ggt.
* R-S-Cysteinylglycine => S-Substituted L-cysteine + Glycine. R-S-Cysteinylglycine + H2O <=> S-Substituted L-cysteine + Glycine (R04951, EC 3.4.11.1, 3.4.11.2). Catalysed by leucyl aminopeptidase: ON006_31180; aminopeptidase N: ON006_14055, ON006_19185.
* NADP+ => NADPH. Isocitrate + NADP+ <=> 2-Oxoglutarate + CO2 + NADPH + H+ (R00267, EC 1.1.1.42). Catalysed by isocitrate dehydrogenase: ON006_24640.
* NADP+ => NADPH. 6-Phospho-D-gluconate + NADP+ <=> D-Ribulose 5-phosphate + CO2 + NADPH + H+ (R01528, EC 1.1.1.44). Catalysed by 6-phosphogluconate dehydrogenase: gndA (ON006_00030).
* NADP+ => NADPH. beta-D-Glucose 6-phosphate + NADP+ <=> D-Glucono-1,5-lactone 6-phosphate + NADPH + H+ (R02736, EC 1.1.1.363, 1.1.1.49). Catalysed by glucose-6-phosphate 1-dehydrogenase: zwf (ON006_00035).
